Organism: Trochodendron aralioides
Source: MapMan bin assignment (PLAZA 5.0)

Reaction center (3):
TAR375G0810, TAR374G0871, TAR369G1069

Component PsbTn (2):
TAR633G1399, TAR623G0940

Component PsbW (3):
TAR365G0594 TAR362G0504 TAR633G0978

Component PsbX (4):
TAR626G0835 TAR624G0082 TAR383G1086 TAR636G3144

Component PsbY (2):
TAR374G0110, TAR622G0384

Oxygen-evolving center (OEC) extrinsic components (4):
TAR376G0322, TAR624G0645, TAR628G0179, TAR628G1253

Component PsbR (1):
TAR627G0744

MapMan bin: Photosynthesis > photophosphorylation > photosystem II > PS-II complex
Identifier: 1.1.1.2
Parent bin: Photosynthesis > photophosphorylation > photosystem II
Child terms with annotated genes: Photosynthesis > photophosphorylation > photosystem II > PS-II complex > reaction center complex (3); Photosynthesis > photophosphorylation > photosystem II > PS-II complex > component PsbTn (2); Photosynthesis > photophosphorylation > photosystem II > PS-II complex > component PsbW (3); Photosynthesis > photophosphorylation > photosystem II > PS-II complex > component PsbX (4); Photosynthesis > photophosphorylation > photosystem II > PS-II complex > component PsbY (2); Photosynthesis > photophosphorylation > photosystem II > PS-II complex > oxygen-evolving center (OEC) extrinsic components (4); Photosynthesis > photophosphorylation > photosystem II > PS-II complex > component PsbR (1)
